# Novobiocin biosynthesis - Clostridium carboxidivorans
KEGG pathway cck00401
Organism: Clostridium carboxidivorans (Prokaryotes > Bacteria > Clostridia > Clostridium)
Genes are placed on KEGG's reference pathway by orthology. The organism may not use every step.
Class: Metabolism > Biosynthesis of other secondary metabolites

Reactions
- L-Tyrosine <=> 3-(4-Hydroxyphenyl)pyruvate. L-Tyrosine + 2-Oxoglutarate <=> 3-(4-Hydroxyphenyl)pyruvate + L-Glutamate (R00734, EC 2.6.1.1, 2.6.1.9). Catalysed by aspartate aminotransferase: Ccar_00995, Ccar_04055, Ccar_04435; histidinol-phosphate aminotransferase: Ccar_00290; aspartate aminotransferase: Ccar_15045, Ccar_16090.
- Prephenate => 3-(4-Hydroxyphenyl)pyruvate. Prephenate + NAD+ <=> 3-(4-Hydroxyphenyl)pyruvate + CO2 + NADH + H+ (R01728, EC 1.3.1.12). Catalysed by prephenate dehydrogenase: Ccar_06425.
